CMP-3-deoxy-D-manno-octulosonate biosynthesis in Parahoeflea halophila

Class: Nucleotide-sugar biosynthesis. Proteins placed by automatic annotation (unreviewed entries).

Sub-pathway: CMP-3-deoxy-D-manno-octulosonate from 3-deoxy-D-manno-octulosonate and CTP
Step 1 of 1: 3-deoxy-manno-octulosonate cytidylyltransferase (EC 2.7.7.38). Genes: kdsB (SAMN05877838_2003, A0A286IBT8)
  3-deoxy-alpha-D-manno-oct-2-ulosonate + CTP = CMP-3-deoxy-beta-D-manno-octulosonate + diphosphate [RHEA:23448]
